DNA replication in Wohlfahrtiimonas chitiniclastica SH04

Class: Genetic information processing. Proteins placed by automatic annotation (unreviewed entries).

Member: ribonucleoside-diphosphate reductase (EC 1.17.4.1). Genes: F387_01494 (L8XY56)
  a 2'-deoxyribonucleoside 5'-diphosphate + [thioredoxin]-disulfide + H2O = a ribonucleoside 5'-diphosphate + [thioredoxin]-dithiol [RHEA:23252]
Other members. Genes: F387_01495 (L8XZG2)
